A KEGG organism pathway
Organism: Xenopus laevis (African clawed frog) (Eukaryotes > Animals > Amphibians > Anura)
Genes are placed on KEGG's reference pathway by orthology. The organism may not use every step.

Reaction sequence 1 (genes listed for only part of it):
(1) 4-Hydroxybenzoate + all-trans-Polyprenyl diphosphate => 4-Hydroxy-3-polyprenylbenzoate. all-trans-Polyprenyl diphosphate + 4-Hydroxybenzoate <=> 4-Hydroxy-3-polyprenylbenzoate + Diphosphate (R05000, EC 2.5.1.39). Catalysed by 4-hydroxybenzoate polyprenyltransferase: coq2.L (108711372).
(2) 4-Hydroxy-3-polyprenylbenzoate => 3,4-Dihydroxy-5-polyprenylbenzoate. 4-Hydroxy-3-polyprenylbenzoate + 2 Reduced [2Fe-2S] ferredoxin + Oxygen + 2 H+ <=> 3,4-Dihydroxy-5-polyprenylbenzoate + 2 Oxidized [2Fe-2S] ferredoxin + H2O (R08770, EC 1.14.15.45). Catalysed by 4-hydroxy-3-polyprenylbenzoate 5-hydroxylase / 2-methoxy-6-polyprenylphenol 4-hydroxylase: coq6.S (108699845), coq6.L (734620).
(3) 3,4-Dihydroxy-5-polyprenylbenzoate => 3-Methoxy-4-hydroxy-5-polyprenylbenzoate. 3,4-Dihydroxy-5-polyprenylbenzoate + S-Adenosyl-L-methionine <=> 3-Methoxy-4-hydroxy-5-polyprenylbenzoate + S-Adenosyl-L-homocysteine (R08771, EC 2.1.1.114). Catalysed by polyprenyldihydroxybenzoate methyltransferase / 3-demethylubiquinol 3-O-methyltransferase: coq3.L (443690).
(4) 3-Methoxy-4-hydroxy-5-polyprenylbenzoate => 2-Polyprenyl-6-methoxyphenol. 3-Methoxy-4-hydroxy-5-polyprenylbenzoate <=> 2-Polyprenyl-6-methoxyphenol + CO2 (R08772, EC 4.1.1.130). Catalysed by 4-hydroxy-3-methoxy-5-polyprenylbenzoate decarboxylase: coq4.L (100127306).
(5) 2-Polyprenyl-6-methoxyphenol => 2-Methoxy-6-all-trans-polyprenyl-1,4-benzoquinol. 2-Polyprenyl-6-methoxyphenol + 2 Reduced [2Fe-2S] ferredoxin + Oxygen + 2 H+ <=> 2-Methoxy-6-all-trans-polyprenyl-1,4-benzoquinol + 2 Oxidized [2Fe-2S] ferredoxin + H2O (R13426, EC 1.14.15.46). Catalysed by 4-hydroxy-3-polyprenylbenzoate 5-hydroxylase / 2-methoxy-6-polyprenylphenol 4-hydroxylase: coq6.S, coq6.L.
(6) 2-Methoxy-6-all-trans-polyprenyl-1,4-benzoquinol => 5-Methoxy-2-methyl-3-(all-trans-polyprenyl)benzene-1,4-diol. S-Adenosyl-L-methionine + 2-Methoxy-6-all-trans-polyprenyl-1,4-benzoquinol <=> S-Adenosyl-L-homocysteine + 5-Methoxy-2-methyl-3-(all-trans-polyprenyl)benzene-1,4-diol (R09737, EC 2.1.1.201). Catalysed by 2-methoxy-6-polyprenyl-1,4-benzoquinol methylase: coq5.L (734563).
(7) 5-Methoxy-2-methyl-3-(all-trans-polyprenyl)benzene-1,4-diol <=> 2-Polyprenyl-3-methyl-6-methoxy-1,4-benzoquinone. Reaction R13456. No gene is listed for this step.
(8) 2-Polyprenyl-3-methyl-6-methoxy-1,4-benzoquinone => 2-Polyprenyl-3-methyl-5-hydroxy-6-methoxy-1,4-benzoquinone. 2-Polyprenyl-3-methyl-6-methoxy-1,4-benzoquinone + NADH + Oxygen <=> 2-Polyprenyl-3-methyl-5-hydroxy-6-methoxy-1,4-benzoquinone + NAD+ + H2O (R13408, EC 1.14.13.253). Catalysed by 3-demethoxyubiquinone 3-hydroxylase (NADH): coq7.L (447783).
(9) 2-Polyprenyl-3-methyl-5-hydroxy-6-methoxy-1,4-benzoquinone <=> Ubiquinone. 2-Polyprenyl-3-methyl-5-hydroxy-6-methoxy-1,4-benzoquinone + S-Adenosyl-L-methionine <=> Ubiquinone + S-Adenosyl-L-homocysteine (R08781, EC 2.1.1.64). Catalysed by polyprenyldihydroxybenzoate methyltransferase / 3-demethylubiquinol 3-O-methyltransferase: coq3.L.

Further reactions:
* 5-Methoxy-2-methyl-3-(all-trans-polyprenyl)benzene-1,4-diol => 3-Demethylubiquinol. 5-Methoxy-2-methyl-3-(all-trans-polyprenyl)benzene-1,4-diol + Reduced acceptor + Oxygen <=> 3-Demethylubiquinol + Acceptor + H2O (R12067, EC 1.14.99.60). Catalysed by 3-demethoxyubiquinol 3-hydroxylase: coq7.L.
* Phylloquinol => Vitamin K1 epoxide. Gla protein + Vitamin K1 epoxide + H2O <=> Gla protein precursor + Phylloquinol + CO2 + Oxygen (R05144, EC 4.1.1.90). Catalysed by vitamin K-dependent gamma-carboxylase: ggcx.L (444473).
* Vitamin K1 epoxide => Phylloquinone. Phylloquinone + Oxidized dithiothreitol + H2O <=> Vitamin K1 epoxide + Dithiothreitol (R03511, EC 1.17.4.4). Catalysed by vitamin-K-epoxide reductase (warfarin-sensitive): vkorc1l1.S (108709644), vkorc1.S (398467), vkorc1l1.L (733276).
* Phylloquinone => Phylloquinol. Phylloquinone + NADH + H+ <=> Phylloquinol + NAD+ (R03816, EC 1.6.5.2). Catalysed by NAD(P)H dehydrogenase (quinone): nqo1.L (100049751).
* Links 2-Polyprenyl-3-methyl-6-methoxy-1,4-benzoquinone and 2-Polyprenyl-3-methyl-5-hydroxy-6-methoxy-1,4-benzoquinone. 2-Polyprenyl-3-methyl-6-methoxy-1,4-benzoquinone + Reduced acceptor + Oxygen <=> 2-Polyprenyl-3-methyl-5-hydroxy-6-methoxy-1,4-benzoquinone + Acceptor + H2O (R08775, EC 1.14.13.-). Catalysed by 3-demethoxyubiquinol 3-hydroxylase: coq7.L.
* Menaquinol => 2,3-Epoxymenaquinone. 2,3-Epoxymenaquinone + Gla protein + H2O <=> Menaquinol + Gla protein precursor + CO2 + Oxygen (R09991, EC 4.1.1.90). Catalysed by vitamin K-dependent gamma-carboxylase: ggcx.L.
* 2,3-Epoxymenaquinone => Menaquinone. 2,3-Epoxymenaquinone + Dithiothreitol <=> Menaquinone + Oxidized dithiothreitol + H2O (R09992, EC 1.17.4.4). Catalysed by vitamin-K-epoxide reductase (warfarin-sensitive): vkorc1l1.S, vkorc1.S, vkorc1l1.L.
* Menaquinone => Menaquinol. Menaquinone + H+ + NADH <=> Menaquinol + NAD+ (R02964, EC 1.6.5.2). Catalysed by NAD(P)H dehydrogenase (quinone): nqo1.L.
* L-Tyrosine => 3-(4-Hydroxyphenyl)pyruvate. L-Tyrosine + 2-Oxoglutarate <=> 3-(4-Hydroxyphenyl)pyruvate + L-Glutamate (R00734, EC 2.6.1.5). Catalysed by tyrosine aminotransferase: tat.L (108714054), tat.S (443707).
* 3-(4-Hydroxyphenyl)pyruvate => Homogentisate. 3-(4-Hydroxyphenyl)pyruvate + Oxygen <=> Homogentisate + CO2 (R02521, EC 1.13.11.27). Catalysed by 4-hydroxyphenylpyruvate dioxygenase: hpd-like.2.L (398893), hpd.L (495029).
* 2-Hexaprenyl-3-methyl-5-hydroxy-6-methoxy-1,4-benzoquinone => Ubiquinone. 2-Hexaprenyl-3-methyl-5-hydroxy-6-methoxy-1,4-benzoquinone + S-Adenosyl-L-methionine <=> Ubiquinone-6 + S-Adenosyl-L-homocysteine (R02175, EC 2.1.1.64). Catalysed by polyprenyldihydroxybenzoate methyltransferase / 3-demethylubiquinol 3-O-methyltransferase: coq3.L.
* S-Adenosyl-L-methionine + 3-Demethylubiquinone-9 <=> S-Adenosyl-L-homocysteine + Ubiquinone-9 (R07235, EC 2.1.1.64). Catalysed by polyprenyldihydroxybenzoate methyltransferase / 3-demethylubiquinol 3-O-methyltransferase: coq3.L.
* 2-Polyprenyl-6-methoxyphenol + Oxygen <=> 2-Polyprenyl-6-methoxy-1,4-benzoquinone + H2O (R08773, EC 1.14.13.-). Catalysed by 4-hydroxy-3-polyprenylbenzoate 5-hydroxylase / 2-methoxy-6-polyprenylphenol 4-hydroxylase: coq6.S, coq6.L.
* 2-Polyprenyl-6-methoxy-1,4-benzoquinone + S-Adenosyl-L-methionine <=> 2-Polyprenyl-3-methyl-6-methoxy-1,4-benzoquinone + S-Adenosyl-L-homocysteine (R08774). Catalysed by 2-methoxy-6-polyprenyl-1,4-benzoquinol methylase: coq5.L.

Name of this pathway: Ubiquinone and other terpenoid-quinone biosynthesis - Xenopus laevis (African clawed frog)
KEGG pathway xla00130
Class: Metabolism > Metabolism of cofactors and vitamins

Ubiquinone (UQ), also called coenzyme Q, and plastoquinone (PQ) are electron carriers in oxidative phosphorylation and photosynthesis, respectively. The quinoid nucleus of ubiquinone is derived from the shikimate pathway; 4-hydroxybenzoate is directly formed from chorismate in bacteria, while it can be formed from either chorismate or tyrosine in yeast. The following biosynthesis of terpenoid moiety involves reactions of prenylation, decarboxylation, and three hydroxylations alternating with three methylations. The order of these reactions are somewhat different between bacteria and yeast. Phylloquinone (vitamin K1), menaquinone (vitamin K2), and tocopherol (vitamin E) are fat-soluble vitamins. Phylloquinone is a compound present in all photosynthetic plants serving as a cofactor for photosystem I-mediated electron transport. Menaquinone is an obligatory component of the electron-transfer pathway in bacteria.

Modules complete in this genome:
* Ubiquinone biosynthesis, eukaryotes, 4-hydroxybenzoate + polyprenyl-PP => ubiquinone (M00128)
